Carbon fixation pathways in prokaryotes - Campylobacter helveticus
KEGG pathway chv00720
Organism: Campylobacter helveticus (Prokaryotes > Bacteria > Campylobacterota > Campylobacter)
The steps and any description are KEGG's general ones. This genome's genes are matched to them by orthology.
Class: Metabolism > Energy metabolism

## Phosphate acetyltransferase-acetate kinase pathway, acetyl-CoA => acetate (module M00579, complete in this genome)
(1) Acetyl-CoA <=> Acetyl phosphate. Acetyl-CoA + Orthophosphate <=> CoA + Acetyl phosphate (R00230, EC 2.3.1.8). Catalysed by phosphate acetyltransferase: pta (CHELV3228_0812).
(2) Acetyl phosphate <=> Acetate. ATP + Acetate <=> ADP + Acetyl phosphate (R00315, EC 2.7.2.1). Catalysed by acetate kinase: ackA (CHELV3228_0811).

## Reductive citrate cycle (Arnon-Buchanan cycle) (module M00173, partly present)
(1) Acetyl-CoA => Pyruvate. 2 Reduced ferredoxin + Acetyl-CoA + CO2 + 2 H+ <=> 2 Oxidized ferredoxin + Pyruvate + CoA (R01196, EC 1.2.7.1, 1.2.7.11). Catalysed by 2-oxoglutarate/2-oxoacid ferredoxin oxidoreductase subunit alpha: oorA (CHELV3228_0904); 2-oxoglutarate/2-oxoacid ferredoxin oxidoreductase subunit beta: oorB (CHELV3228_0903); pyruvate-ferredoxin/flavodoxin oxidoreductase: por (CHELV3228_1695). Alternatively: Pyruvate + CoA + Oxidized flavodoxin <=> Acetyl-CoA + CO2 + Reduced flavodoxin (R10866, EC 1.2.8.1). Catalysed by pyruvate-ferredoxin/flavodoxin oxidoreductase: por.
(2) Pyruvate => Phosphoenolpyruvate. Reaction R00199 or R00206. No gene is listed for this step.
(3) Phosphoenolpyruvate => Oxaloacetate. Reaction R00345. No gene is listed for this step.
* Alternative to steps 2-3: Pyruvate => Oxaloacetate. ATP + Pyruvate + HCO3- <=> ADP + Orthophosphate + Oxaloacetate (R00344, EC 6.4.1.1). Catalysed by pyruvate carboxylase subunit A: pycA (CHELV3228_1436); pyruvate carboxylase subunit B: pycB (CHELV3228_1406).
(4) Oxaloacetate => (S)-Malate. (S)-Malate + NAD+ <=> Oxaloacetate + NADH + H+ (R00342, EC 1.1.1.37). Catalysed by malate dehydrogenase: mdh (CHELV3228_0908).
(5) (S)-Malate <=> Fumarate. (S)-Malate <=> Fumarate + H2O (R01082, EC 4.2.1.2). Catalysed by fumarate hydratase, class II: fumC (CHELV3228_0362).
(6) Fumarate <=> Succinate. Quinone + Succinate <=> Hydroquinone + Fumarate (R02164, EC 1.3.5.1). Catalysed by succinate dehydrogenase flavoprotein subunit: frdA (CHELV3228_0753); succinate dehydrogenase iron-sulfur subunit: frdB (CHELV3228_0754); succinate dehydrogenase subunit C: frdC (CHELV3228_0752).
(7) Succinate => Succinyl-CoA. ATP + Succinate + CoA <=> ADP + Orthophosphate + Succinyl-CoA (R00405, EC 6.2.1.5). Catalysed by succinyl-CoA synthetase alpha subunit: sucD (CHELV3228_0906); succinyl-CoA synthetase beta subunit: sucC (CHELV3228_0907).
(8) Succinyl-CoA => 2-Oxoglutarate. 2 Reduced ferredoxin + Succinyl-CoA + CO2 + 2 H+ <=> 2 Oxidized ferredoxin + 2-Oxoglutarate + CoA (R01197, EC 1.2.7.11, 1.2.7.3). Catalysed by 2-oxoglutarate/2-oxoacid ferredoxin oxidoreductase subunit alpha: oorA; 2-oxoglutarate/2-oxoacid ferredoxin oxidoreductase subunit beta: oorB; 2-oxoglutarate ferredoxin oxidoreductase subunit delta: oorD (CHELV3228_0905); 2-oxoglutarate ferredoxin oxidoreductase subunit gamma: oorC (CHELV3228_0902).
(9) 2-Oxoglutarate => Isocitrate. Isocitrate + NADP+ <=> 2-Oxoglutarate + CO2 + NADPH + H+ (R00267, EC 1.1.1.42). Catalysed by isocitrate dehydrogenase: icd (CHELV3228_0909).
(10) Isocitrate => cis-Aconitate. Isocitrate <=> cis-Aconitate + H2O (R01900, EC 4.2.1.3). Catalysed by aconitate hydratase 2 / 2-methylisocitrate dehydratase: acnB (CHELV3228_0929).
(11) cis-Aconitate => Citrate. Citrate <=> cis-Aconitate + H2O (R01325, EC 4.2.1.3). Catalysed by aconitate hydratase 2 / 2-methylisocitrate dehydratase: acnB.
(12) Citrate => (3S)-Citryl-CoA. Reaction R01322. No gene is listed for this step.
(13) (3S)-Citryl-CoA => Oxaloacetate + Acetyl-CoA. Reaction R00354. No gene is listed for this step.

## Further reactions
* Acetyl-CoA => Malonyl-CoA. ATP + Acetyl-CoA + HCO3- <=> ADP + Orthophosphate + Malonyl-CoA (R00742, EC 6.4.1.2). Catalysed by acetyl-CoA carboxylase, biotin carboxylase subunit: accC (CHELV3228_1556); acetyl-CoA carboxylase carboxyl transferase subunit alpha: accA (CHELV3228_1132); acetyl-CoA carboxylase carboxyl transferase subunit beta: accD (CHELV3228_0267); acetyl-CoA carboxylase biotin carboxyl carrier protein: accB (CHELV3228_1557).
* Acetoacetyl-CoA => Acetyl-CoA. 2 Acetyl-CoA <=> CoA + Acetoacetyl-CoA (R00238, EC 2.3.1.9). Catalysed by acetyl-CoA C-acetyltransferase: CHELV3228_0233.
* 10-Formyltetrahydrofolate => 5,10-Methenyltetrahydrofolate. 5,10-Methenyltetrahydrofolate + H2O <=> 10-Formyltetrahydrofolate + H+ (R01655, EC 3.5.4.9). Catalysed by methylenetetrahydrofolate dehydrogenase (NADP+) / methenyltetrahydrofolate cyclohydrolase: folD (CHELV3228_0337).
* 5,10-Methenyltetrahydrofolate => 5,10-Methylenetetrahydrofolate. 5,10-Methylenetetrahydrofolate + NADP+ <=> 5,10-Methenyltetrahydrofolate + NADPH (R01220, EC 1.5.1.5). Catalysed by methylenetetrahydrofolate dehydrogenase (NADP+) / methenyltetrahydrofolate cyclohydrolase: folD.
* 5,10-Methylenetetrahydrofolate => 5-Methyltetrahydrofolate. 5-Methyltetrahydrofolate + NAD+ <=> 5,10-Methylenetetrahydrofolate + NADH + H+ (R07168, EC 1.5.1.54). Catalysed by methylenetetrahydrofolate reductase (NADH): metF (CHELV3228_0186).

## Modules complete in this genome
* Phosphate acetyltransferase-acetate kinase pathway, acetyl-CoA => acetate (M00579)
